Organism: Scrofimicrobium canadense. Proteins placed by automatic annotation (unreviewed entries).

Other members. Genes: lspA (FYJ24_02370, A0A6N7VPI4)

Pathway: lipoprotein biosynthesis (signal peptide cleavage) (protein modification) in Scrofimicrobium canadense.
